Clusters of the STRING functional association network
Organism: Fusicatenibacter saccharivorans

Mixed, incl. DNA alkylation, and SpoVG: CUO65288.1, CUO65316.1, rsrIM, CUO65382.1, CUO65422.1, CUO65445.1, cwlS_2, CUO65503.1, CUO65537.1, CUO65575.1, CUO65605.1
Mixed, incl. Methyltransferase complex, and Helicase HerA, central domain: CUO65382.1, CUO65422.1, CUO65445.1, cwlS_2, CUO65503.1
RNA polymerase, and Chromatin remodeling: CUN97285.1, rpoC, rpoB, CUO61447.1, rpoZ
Mixed, incl. Antirestriction protein (ArdA), and Protein of unknown function (DUF3801): CUO65751.1, CUO65789.1, CUO66042.1, CUO90076.1, CUO90106.1
Mixed, incl. ATP-dependent chromatin remodeler activity, and Chromosome segregation: CUO00507.1, CUO00604.1, CUO78050.1, CUO78081.1, CUO78109.1, CUO78136.1, CUO78165.1, CUO78201.1, CUO78231.1, CUO78262.1, CUO78290.1, topB_4, CUO78346.1, dnaG_4, CUO78404.1, taqIM, CUO78483.1, CUO78520.1, CUO78547.1, CUO78581.1, CUO78616.1, CUO78647.1, CUO78685.1, CUO78718.1, CUO78751.1, CUO79128.1, CUO79162.1, CUO79190.1, CUO79310.1, CUO79349.1, CUO79581.1, CUO79606.1, CUO79642.1, CUO79674.1, Int-Tn_9, Int-Tn_10
Mixed, incl. ATP-dependent chromatin remodeler activity, and Single-stranded DNA binding: CUO00507.1, CUO00604.1, CUO78050.1, CUO78081.1, CUO78109.1, CUO78136.1, CUO78165.1, CUO78201.1, CUO78231.1, CUO78262.1, CUO78290.1, topB_4, CUO78346.1, dnaG_4, CUO78404.1, taqIM, CUO78483.1, CUO78520.1, CUO78547.1, CUO78581.1, CUO78616.1, CUO78647.1, CUO78685.1, CUO78718.1, CUO78751.1, CUO79128.1, CUO79162.1, CUO79190.1, CUO79310.1
Mixed, incl. ATP-dependent chromatin remodeler activity, and Single-stranded DNA binding: CUO00507.1, CUO00604.1, CUO78050.1, CUO78081.1, CUO78109.1, CUO78136.1, CUO78165.1, CUO78201.1, CUO78231.1, CUO78262.1, CUO78290.1, topB_4, CUO78346.1, dnaG_4, CUO78404.1, taqIM, CUO78483.1, CUO78751.1, CUO79128.1, CUO79162.1, CUO79190.1, CUO79310.1
Mostly uncharacterized, incl. CHAP domain, and AAA-like domain: CUO78050.1, CUO78081.1, CUO78109.1, CUO78165.1, CUO78201.1, CUO78231.1, CUO78262.1, CUO78290.1, topB_4, CUO78346.1, dnaG_4, CUO78404.1
Mixed, incl. CHAP domain, and CHC2 zinc finger: CUO78081.1, CUO78165.1, CUO78201.1, CUO78231.1, dnaG_4
Mixed, incl. Protein of unknown function (DUF3801), and HUH conjugative element mobility domain: CUO00507.1, CUO00604.1, CUO79162.1, CUO79190.1, CUO79310.1
Mixed, incl. HUH conjugative element mobility domain, and 6-O-methylguanine DNA methyltransferase, DNA binding domain: CUO78520.1, CUO78547.1, CUO78581.1, CUO78616.1, CUO78647.1, CUO78685.1, CUO78718.1
Mixed, incl. Integrase, SAM-like, N-terminal, and Sigma-70, region 4: CUO79349.1, CUO79581.1, CUO79606.1, CUO79642.1, CUO79674.1, Int-Tn_9, Int-Tn_10
Mostly uncharacterized, incl. Type IV secretion-system coupling protein DNA-binding domain, and YodL-like: CUN43548.1, CUN43600.1, CUN43665.1, CUN43724.1, dinB_1, CUN43849.1, CUN43884.1, CUN43931.1, CUN43976.1, CUN44040.1, CUN44097.1, CUN44145.1, CUN44191.1, CUN44241.1, CUN44304.1, CUN44369.1, CUN44421.1, CUN44478.1, CUN44537.1, cwlS_1, CUN44678.1, CUN44738.1, topB_1, CUN44856.1, CUN44899.1, traC, CUN45000.1, CUN45060.1, CUN45121.1, CUN45695.1, dut, CUN45811.1, CUN45873.1, CUN45925.1, CUN45977.1, CUO53930.1, CUO77261.1, CUO90131.1
Mostly uncharacterized, incl. Type IV secretion-system coupling protein DNA-binding domain, and YodL-like: CUN43976.1, CUN44040.1, CUN44097.1, CUN44145.1, CUN44191.1, CUN44241.1, CUN44304.1, CUN44369.1, CUN44421.1, CUN44478.1, CUN44537.1, cwlS_1, CUN44678.1, CUN44738.1, topB_1, CUN44856.1, CUN44899.1, traC, CUN45000.1, CUN45060.1, CUN45121.1, CUN45695.1, dut, CUN45811.1, CUN45873.1, CUN45925.1, CUN45977.1, CUO53930.1, CUO77261.1, CUO90131.1
Mixed, incl. Type IV secretion-system coupling protein DNA-binding domain, and Maff2 family: CUN44097.1, CUN44145.1, CUN44191.1, CUN44241.1, CUN44304.1, CUN44369.1, CUN44421.1, CUN44478.1, CUN44537.1, cwlS_1, CUN44678.1, CUN44738.1, topB_1, CUN44899.1, CUN45000.1, CUN45060.1, CUN45121.1, CUO53930.1, CUO77261.1, CUO90131.1
Mostly uncharacterized, incl. Maff2 family, and TraG, P-loop domain: CUN44097.1, CUN44145.1, CUN44191.1, CUN44241.1, CUN44304.1, CUN44369.1, CUN44421.1, CUN44478.1, CUN44537.1, cwlS_1, CUN44678.1, CUN44738.1
Mixed, incl. Maff2 family, and TraG, P-loop domain: CUN44304.1, CUN44369.1, CUN44421.1, CUN44478.1, cwlS_1, CUN44738.1
Mixed, incl. YodL-like, and DNA topoisomerase III: topB_1, CUN44899.1, CUN45000.1, CUN45060.1, CUN45121.1
Mixed, incl. Pyrimidine deoxyribonucleoside triphosphate metabolic process, and YodL-like: CUN43976.1, CUN44040.1, CUN44856.1, traC, CUN45695.1, dut, CUN45811.1, CUN45873.1, CUN45925.1, CUN45977.1
Pyrimidine deoxyribonucleoside triphosphate metabolic process, and Bacterial mobilisation: CUN45695.1, dut, CUN45811.1, CUN45925.1, CUN45977.1
Mixed, incl. CpXC protein, and impB/mucB/samB family: CUN43548.1, CUN43600.1, CUN43665.1, CUN43724.1, dinB_1, CUN43849.1
Mixed, incl. ParB-like nuclease domain, and AAA domain: noc_1, soj_1, parB_1, CUN42891.1, CUN42945.1, CUN43009.1, CUN43068.1, CUN43118.1, cls_1, CUN47827.1, serS, CUN47947.1, parB_2, soj_2, CUO00554.1, CUO00656.1, CUO00700.1, noc_2, soj_3, soj_4, parB_5
Mixed, incl. ParB-like nuclease domain, and AAA domain: noc_1, soj_1, parB_1, CUN42891.1, CUN42945.1, CUN43009.1, CUN43068.1, CUN43118.1, cls_1, CUN47827.1, serS, CUN47947.1, parB_2, soj_2, soj_4, parB_5
Helix_turn_helix, mercury resistance, and Sigma-70 region 3: zntR, adhR, rpoD_2, tipA_1, CUO97394.1
Mixed, incl. ParB/Sulfiredoxin, and AAA domain: cls_1, CUN47827.1, serS, CUN47947.1, parB_2, soj_2, soj_4, parB_5
Mixed, incl. ParB-like nuclease domain, and Replication initiator protein A (RepA) N-terminus: noc_1, soj_1, parB_1, CUN42891.1, CUN42945.1, CUN43009.1
Mixed, incl. ParB-like nuclease domain, and AAA domain: CUO00554.1, CUO00656.1, CUO00700.1, noc_2, soj_3
Mixed, incl. Pfam phage integrase family, and Replication initiation factor: CUN93583.1, CUO13795.1, CUO13840.1, ftsK_1, CUO13927.1, CUO13969.1, CUO14007.1, CUO14044.1, CUO14091.1, CUO14132.1, CUO14166.1, CUO14207.1, iap, CUO14282.1, CUO14317.1, CUO14529.1, CUO14572.1, immR_3, CUO51038.1, Int-Tn_3, CUO55805.1, Int-Tn_4, Int-Tn_5, sinR_2, CUO69726.1, Int-Tn_7, CUO94931.1, CUO94961.1, Int-Tn_8
Mixed, incl. Bacterial protein of unknown function (DUF961), and Replication initiation factor: CUO13795.1, CUO13840.1, ftsK_1, CUO13927.1, CUO13969.1, CUO14007.1, CUO14044.1, CUO14091.1, CUO14132.1, CUO14166.1, CUO14207.1, iap, CUO14282.1, CUO14317.1, CUO14529.1, CUO14572.1, CUO55805.1, Int-Tn_4, CUO69726.1
Mixed, incl. Bacterial protein of unknown function (DUF961), and Antirestriction protein (ArdA): CUO13795.1, CUO13840.1, ftsK_1, CUO13927.1, CUO13969.1, CUO14044.1, CUO14091.1, CUO14132.1, CUO14166.1, CUO14207.1, iap, CUO14282.1
Mixed, incl. AAA-like domain, and Lysozyme activity: CUO14132.1, CUO14166.1, CUO14207.1, iap, CUO14282.1
Bacterial protein of unknown function (DUF961), and Helicase HerA, central domain: CUO13795.1, CUO13840.1, ftsK_1, CUO13927.1, CUO13969.1
Mixed, incl. DNA integration, and Putative DNA-binding domain: CUO14317.1, CUO14529.1, CUO14572.1, CUO55805.1, Int-Tn_4
Pfam phage integrase family, and Replication initiation factor: CUN93583.1, immR_3, CUO51038.1, Int-Tn_3, Int-Tn_5, sinR_2, Int-Tn_7, CUO94931.1, CUO94961.1, Int-Tn_8
Mixed, incl. DNA-binding domain superfamily, and Replication initiation factor: Int-Tn_3, sinR_2, Int-Tn_7, CUO94931.1, CUO94961.1
Mixed, incl. Helix-turn-helix XRE-family like proteins, and Transposon-encoded protein TnpV: CUN38219.1, CUN60558.1, CUN60631.1, CUO12941.1, CUO37650.1, CUO37684.1, immR_1, CUO39625.1, CUO39711.1, CUO39745.1, CUO39828.1, CUO57739.1, CUO66136.1, CUO67581.1, sinR_1, CUO69802.1, CUO69838.1, CUO69942.1, CUO69978.1, CUO77083.1, CUO78783.1, CUO78855.1, CUO78930.1, CUO78961.1, parB_3, CUO79022.1, CUO79059.1, CUO79093.1, CUO79220.1, CUO79254.1, CUO90157.1, CUO90182.1, CUO90214.1, CUO90255.1, CUO90286.1
Mixed, incl. Helix-turn-helix XRE-family like proteins, and Cro/C1-type HTH DNA-binding domain: CUN38219.1, CUO12941.1, CUO37650.1, CUO37684.1, immR_1, CUO39625.1, CUO39711.1, CUO39745.1, CUO39828.1, CUO57739.1, CUO66136.1, CUO67581.1, sinR_1, CUO69802.1, CUO69838.1, CUO69942.1, CUO69978.1, CUO77083.1
Mixed, incl. Helix-turn-helix XRE-family like proteins, and Cro/C1-type HTH DNA-binding domain: CUN38219.1, CUO12941.1, CUO37650.1, CUO37684.1, immR_1, CUO57739.1, CUO66136.1, CUO69802.1, CUO69838.1, CUO77083.1
Regulation of nitrogen utilization, and Helix-turn-helix XRE-family like proteins: CUO37650.1, CUO37684.1, immR_1, CUO66136.1, CUO77083.1
Mixed, incl. Transposon-encoded protein TnpV, and DNA strand exchange activity: CUN60558.1, CUN60631.1, CUO78783.1, CUO78855.1, CUO78930.1, CUO78961.1, parB_3, CUO79022.1, CUO79059.1, CUO79093.1, CUO79220.1, CUO79254.1, CUO90157.1, CUO90182.1, CUO90214.1, CUO90255.1, CUO90286.1
